Organism: Streptococcus pasteurianus ATCC 43144. Proteins placed by automatic annotation (unreviewed entries).

Member: glucosamine-1-phosphate N-acetyltransferase (EC 2.3.1.157); UDP-N-acetylglucosamine diphosphorylase (EC 2.7.7.23). Genes: glmU (SGPB_1537, F5X2Q6)
  alpha-D-glucosamine 1-phosphate + acetyl-CoA = N-acetyl-alpha-D-glucosamine 1-phosphate + CoA + H(+) [RHEA:13725]
  N-acetyl-alpha-D-glucosamine 1-phosphate + UTP + H(+) = UDP-N-acetyl-alpha-D-glucosamine + diphosphate [RHEA:13509]

Pathway: LPS lipid A biosynthesis (bacterial outer membrane biogenesis) in Streptococcus pasteurianus ATCC 43144.
